Cobalamine/B12 biosynthesis in Solidesulfovibrio magneticus RS-1

Genome GCF_000010665.1 (Thermodesulfobacteriota); 16 of 24 orthologous groups present.

- CysG, Uroporphyrinogen-III C-methyltransferase (COG0007; EC 2.1.1.107): DMR_RS20780 (WP_043601296.1, 504 aa)
- CobF, Precorrin-2 methylase (COG2243; EC 2.1.1.130): DMR_RS07155 (WP_015860246.1, 237 aa)
- CobJ, Precorrin-3B methylase (COG1010; EC 2.1.1.131): DMR_RS01080 (WP_012749835.1, 281 aa)
- CobM, Precorrin-4 methylase (COG2875; EC 2.1.1.133;EC 2.1.1.271): DMR_RS05420 (WP_015859902.1, 260 aa)
- CobL, Precorrin-6B methylase 1 (COG2241; EC 2.1.1.132): DMR_RS05425 (WP_043600138.1, 412 aa)
- CobL, Precorrin-6B methylase 2 (COG2242; EC 2.1.1.132): DMR_RS05425 (WP_043600138.1, 412 aa)
- CobH, Precorrin-8X methylmutase CbiC/CobH (COG2082; EC 5.4.99.61): DMR_RS02350 (WP_012750077.1, 218 aa)
- CobB, Cobyrinic acid a,c-diamide synthase (COG1797; EC 6.3.5.9;EC6.3.5.11): DMR_RS01635 (WP_012749938.1, 478 aa), DMR_RS05410 (WP_043600137.1, 477 aa)
- CobQ, Cobyric acid synthase (COG1492; EC 6.3.5.10): DMR_RS01145 (WP_012749848.1, 866 aa)
- CbiB, Cobalamin biosynthesis protein CobD/CbiB (COG1270; EC 6.3.1.10): DMR_RS07980 (WP_015860396.1, 313 aa)
- CobU, Adenosyl cobinamide kinase/adenosyl cobinamide phosphate guanylyltransferase (COG2087; EC 2.7.7.62;EC 2.7.1.156): DMR_RS18575 (WP_015862583.1, 172 aa)
- CobS, Cobalamin synthase CobS (adenosylcobinamide-GDP ribazoletransferase) (COG0368; EC 2.7.8.26): DMR_RS19805 (WP_015862827.1, 241 aa)
- CbiK, Cobalamin biosynthesis protein CbiK, Co2+ chelatase (COG4822; EC 4.99.1.3): DMR_RS00365 (WP_043599758.1, 268 aa), DMR_RS07175 (WP_015860250.1, 300 aa)
- CbiG, Cobalt-precorrin 5A hydrolase (COG2073; EC 3.7.1.12): DMR_RS01075 (WP_043601446.1, 346 aa)
- CbiD, Cobalt-precorrin-5B methyltransferase (COG1903; EC 2.1.1.195): DMR_RS05405 (WP_015859899.1, 372 aa)
- CobT, NaMN:DMB phosphoribosyltransferase (COG2038; EC 2.4.2.21): DMR_RS17815 (WP_015862434.1, 354 aa)
Not found in this genome: CobK (COG2099), CobN (COG1429), CobT2 (COG4547), BtuR (COG2109), PduO (COG2096), CobY (COG2266), SirB (COG2138), CbiZ (COG1865)
